Hydrolases: glycosylases (EC 3.2) in the metabolic network rhea_SHEON of Shewanella oneidensis (strain ATCC 700550 / JCM 31522 / CIP 106686 / LMG 19005 / NCIMB 14063 / MR-1)

- adenosylhomocysteine nucleosidase: S-adenosyl-L-homocysteine + H2O <=> S-(5-deoxy-D-ribos-5-yl)-L-homocysteine + adenine [generic compartment 1]. Genes: SO_1322. EC 3.2.2.9
- adenosylhomocysteine nucleosidase: S-methyl-5'-thioadenosine + H2O <=> adenine + 5-(methylsulfanyl)-D-ribose [generic compartment 1]. Genes: SO_1322. EC 3.2.2.9
- adenosylhomocysteine nucleosidase: 5'-deoxyadenosine + H2O <=> 5-deoxy-D-ribose + adenine [generic compartment 1]. Genes: SO_1322. EC 3.2.2.9
